Pathway: Polyketide sugar unit biosynthesis - Streptomyces sp. NL15-2K
KEGG pathway kbu00523
Organism: Streptomyces sp. NL15-2K (Prokaryotes > Bacteria > Actinomycetota > Streptomyces)
Derived from the reference map by orthology, which does not show that the pathway is active here.
Class: Metabolism > Metabolism of terpenoids and polyketides

## dTDP-L-Rha biosynthesis, Glc-1P => dTDP-L-Rha (module M00793, complete in this genome)
1. D-Glucose 1-phosphate => dTDP-glucose. dTTP + D-Glucose 1-phosphate <=> Diphosphate + dTDP-glucose (R02328, EC 2.7.7.24). Catalysed by glucose-1-phosphate thymidylyltransferase: Q4V64_16720, Q4V64_03120.
2. dTDP-glucose => dTDP-4-oxo-6-deoxy-D-glucose. dTDP-glucose <=> dTDP-4-oxo-6-deoxy-D-glucose + H2O (R06513, EC 4.2.1.46). Catalysed by dTDP-glucose 4,6-dehydratase: rfbB (Q4V64_16715), Q4V64_29000, Q4V64_41245, rfbB (Q4V64_03115).
3. dTDP-4-oxo-6-deoxy-D-glucose <=> dTDP-4-dehydro-beta-L-rhamnose (R06514, EC 5.1.3.13). Catalysed by dTDP-4-dehydrorhamnose 3,5-epimerase: rfbC (Q4V64_05935), rfbC (Q4V64_16700).
4. dTDP-4-dehydro-beta-L-rhamnose => dTDP-L-rhamnose. dTDP-L-rhamnose + NADP+ <=> dTDP-4-dehydro-beta-L-rhamnose + NADPH + H+ (R02777, EC 1.1.1.133). Catalysed by dTDP-4-dehydrorhamnose reductase: rfbD (Q4V64_16710), Q4V64_41960, rfbD (Q4V64_03110).

## Further reactions
- dTDP-6-deoxy-beta-L-talose <=> dTDP-L-rhamnose (R10279, EC 5.1.3.25). Catalysed by dTDP-L-rhamnose 4-epimerase: Q4V64_40195.

## Compounds on the reference map, across all species
D-Glucose 1-phosphate; dTDP-4-dehydro-beta-L-rhamnose; dTDP-glucose; dTDP-6-deoxy-beta-L-talose; dTDP-L-rhamnose; dTDP-4-amino-4,6-dideoxy-D-glucose; dTDP-D-glucuronate; dTDP-3,4-dioxo-2,6-dideoxy-D-glucose; dTDP-D-fucose; dTDP-4-dimethylamino-4,6-dideoxy-5-C-methyl-D-allose; dTDP-4-oxo-5-C-methyl-L-rhamnose; dTDP-4-amino-4,6-dideoxy-5-C-methyl-D-allose; dTDP-4-oxo-6-deoxy-D-glucose; dTDP-3-oxo-6-deoxy-D-glucose; dTDP-3-oxo-4,6-dideoxy-D-glucose; dTDP-3-amino-3,4,6-trideoxy-D-glucose; dTDP-D-desosamine; dTDP-6-deoxy-D-allose; dTDP-3-methyl-4-oxo-2,6-dideoxy-L-allose; dTDP-L-mycarose; Maltol; dTDP-L-megosamine; dTDP-L-olivose; dTDP-L-oleandrose; dTDP-4-oxo-2,6-dideoxy-D-glucose; dTDP-3-amino-3,6-dideoxy-D-glucose; dTDP-4-oxo-6-deoxy-D-allose; dTDP-4-oxo-2,6-dideoxy-L-mannose; dTDP-4-oxo-2,6-dideoxy-D-allose; dTDP-D-mycaminose; dTDP-3-amino-2,3,6-trideoxy-4-keto-D-glucose; dTDP-5-dimethyl-L-lyxose; dTDP-3-oxo-2,6-dideoxy-D-glucose; dTDP-2,6-dideoxy-D-kanosamine; dTDP-D-angolosamine; dTDP-4-oxo-2,3,6-trideoxy-D-glucose; dTDP-4-amino-2,3,4,6-tetradeoxy-D-glucose; dTDP-D-forosamine; dTDP-3-methyl-4-oxo-2,6-dideoxy-D-glucose; dTDP-3-amino-3,6-dideoxy-alpha-D-galactopyranose; dTDP-3-dimethylamino-3,6-dideoxy-alpha-D-galactopyranose; dTDP-3-dehydro-6-deoxy-alpha-D-galactopyranose; dTDP-3-acetamido-3,6-dideoxy-alpha-D-galactopyranose; dTDP-alpha-D-fucofuranose; dTDP-3-O-methyl-4-oxo-2,6-dideoxy-L-mannose; dTDP-3-N,N-dimethylamino-2,3,6-trideoxy-4-keto-D-glucose; dTDP-3-N,N-dimethylamino-4-oxo-2,3,6-trideoxy-L-allose; dTDP-4-hydroxyamino-4,6-dideoxy-alpha-D-glucose; dTDP-4-deoxy-4-thio-alpha-D-digitoxose; dTDP-3-O-methyl-beta-L-rhamnose; dTDP-4-oxo-alpha-D-xylose; dTDP-4-oxo-2-deoxy-alpha-D-pentos-2-ene; dTDP-4-oxo-2-deoxy-beta-L-xylose; dTDP-4-amino-2,4-dideoxy-beta-L-xylose; dTDP-4-methylamino-2,4-dideoxy-beta-L-xylose; dTDP-4-ethylamino-3-O-methyl-2,4-dideoxy-L-threo-pentopyranose; dTDP-3-methyl-4-oxo-alpha-D-ribopyranose; dTDP-madurosamine

## Modules complete in this genome
- dTDP-L-Rha biosynthesis, Glc-1P => dTDP-L-Rha (M00793)

## Related pathways
- Novobiocin biosynthesis; Staurosporine biosynthesis; Amino sugar and nucleotide sugar metabolism; Streptomycin biosynthesis; Biosynthesis of enediyne antibiotics
